Ligand: TNFSF18
Organism: Sus scrofa

Receptors in cell-cell communication lists:
- TNFRSF18: listed by ConnectomeDB2025; inferred from the human pair; PMID 10037686, 10074428